# Porphyrin metabolism - Aquicella lusitana
KEGG pathway alg00860
Organism: Aquicella lusitana (Prokaryotes > Bacteria > other Gammaproteobacteria > Aquicella)
Derived from the reference map by orthology, which does not show that the pathway is active here.
Class: Metabolism > Metabolism of cofactors and vitamins

Porphyrins are a group of chemical compounds with the backbone ring structure consisting of four linked pyrrole units. Metal complexes of porphyrins, as well as those of corrinoids with the one-carbon shorter ring structure, play important biological roles. They include iron-containing heme, magnesium-containing chlorophyll, nickel-containing coenzyme F430 and cobalt-containing cobamide (such as vitamin B12 coenzyme) as shown in this map.

Heme biosynthesis, plants and bacteria, glutamate => heme (module M00121, complete in this genome)
1) L-Glutamate => L-Glutamyl-tRNA(Glu). tRNA(Glu) + L-Glutamate + ATP <=> L-Glutamyl-tRNA(Glu) + Diphosphate + AMP (R05578, EC 6.1.1.17). Catalysed by glutamyl-tRNA synthetase: gltX_1 (AQULUS_04960).
2) L-Glutamyl-tRNA(Glu) => (S)-4-Amino-5-oxopentanoate. L-Glutamyl-tRNA(Glu) + NADPH + H+ <=> (S)-4-Amino-5-oxopentanoate + tRNA(Glu) + NADP+ (R04109, EC 1.2.1.70). Catalysed by glutamyl-tRNA reductase: hemA (AQULUS_17810).
3) (S)-4-Amino-5-oxopentanoate => 5-Aminolevulinate. 5-Aminolevulinate <=> (S)-4-Amino-5-oxopentanoate (R02272, EC 5.4.3.8). Catalysed by glutamate-1-semialdehyde 2,1-aminomutase: hemL (AQULUS_17100).
4) 5-Aminolevulinate => Porphobilinogen. 2 5-Aminolevulinate <=> Porphobilinogen + 2 H2O (R00036, EC 4.2.1.24). Catalysed by porphobilinogen synthase: hemB (AQULUS_17510).
5) Porphobilinogen => Hydroxymethylbilane. 4 Porphobilinogen + H2O <=> Hydroxymethylbilane + 4 Ammonia (R00084, EC 2.5.1.61). Catalysed by hydroxymethylbilane synthase: hemC (AQULUS_00920).
6) Hydroxymethylbilane => Uroporphyrinogen III. Hydroxymethylbilane <=> Uroporphyrinogen III + H2O (R03165, EC 4.2.1.75). Catalysed by uroporphyrinogen-III synthase: hemD (AQULUS_00930).
7) Uroporphyrinogen III => Coproporphyrinogen III. Uroporphyrinogen III <=> Coproporphyrinogen III + 4 CO2 (R03197, EC 4.1.1.37). Catalysed by uroporphyrinogen decarboxylase: hemE (AQULUS_03590).
8) Coproporphyrinogen III => Protoporphyrinogen IX. Coproporphyrinogen III + Oxygen <=> Protoporphyrinogen IX + 2 CO2 + 2 H2O (R03220, EC 1.3.3.3). Catalysed by coproporphyrinogen III oxidase: hemF (AQULUS_11740).
9) Protoporphyrinogen IX => Protoporphyrin. Protoporphyrinogen IX + 3 Acceptor <=> Protoporphyrin + 3 Reduced acceptor (R12605, EC 1.3.99.-). Catalysed by protoporphyrinogen IX oxidase: AQULUS_17070.
10) Protoporphyrin => Heme. Protoporphyrin + Fe2+ <=> Heme + 2 H+ (R00310, EC 4.98.1.1). Catalysed by protoporphyrin/coproporphyrin ferrochelatase: hemH (AQULUS_08280).

Further reactions
Uroporphyrinogen III => Precorrin 2. 2 S-Adenosyl-L-methionine + Uroporphyrinogen III <=> 2 S-Adenosyl-L-homocysteine + Precorrin 2 (R03194, EC 2.1.1.107). Catalysed by uroporphyrin-III C-methyltransferase: hemX (AQULUS_00940).
Cob(II)yrinate a,c diamide => Adenosyl cobyrinate a,c diamide. 2 ATP + 2 Cob(II)yrinate a,c diamide + [Reduced NADPH---hemoprotein reductase] <=> 2 Triphosphate + 2 Adenosyl cobyrinate a,c diamide + [Oxidized NADPH---hemoprotein reductase] (R12184, EC 2.5.1.17). Catalysed by cob(I)alamin adenosyltransferase: yvqK (AQULUS_15040).
Coproporphyrin III => Fe-coproporphyrin III. Fe-coproporphyrin III + 2 H+ <=> Coproporphyrin III + Fe2+ (R11329, EC 4.99.1.9). Catalysed by protoporphyrin/coproporphyrin ferrochelatase: hemH.
Cob(I)yrinate a,c diamide => Adenosyl cobyrinate a,c diamide. Cob(I)yrinate a,c diamide + ATP <=> Adenosyl cobyrinate a,c diamide + Triphosphate (R05220, EC 2.5.1.17). Catalysed by cob(I)alamin adenosyltransferase: yvqK.
Uroporphyrinogen I => Coproporphyrinogen I. Uroporphyrinogen I <=> Coproporphyrinogen I + 4 CO2 (R04972, EC 4.1.1.37). Catalysed by uroporphyrinogen decarboxylase: hemE.
Heme => Heme O. Heme + H2O + trans,trans-Farnesyl diphosphate <=> Heme O + Diphosphate (R07411, EC 2.5.1.141). Catalysed by heme o synthase: cyoE (AQULUS_18880).
Heme O => Heme A. Heme O + H2O + 2 Acceptor <=> Heme A + 2 Reduced acceptor (R07412, EC 1.17.99.9). Catalysed by heme a synthase: ctaA (AQULUS_18870).
Heme => Biliverdin + Fe2+. Heme + 6 Reduced ferredoxin + 3 Oxygen + 6 H+ <=> Biliverdin + Fe2+ + CO + 6 Oxidized ferredoxin + 3 H2O (R11579, EC 1.14.15.20). Catalysed by heme oxygenase (biliverdin-producing, ferredoxin): pbsA1 (AQULUS_22280).
Cob(I)alamin => Cobamide coenzyme. ATP + Cob(I)alamin <=> Triphosphate + Cobamide coenzyme (R01492, EC 2.5.1.17). Catalysed by cob(I)alamin adenosyltransferase: yvqK.
Cobinamide => Adenosyl cobinamide. ATP + Cobinamide <=> Triphosphate + Adenosyl cobinamide (R07268, EC 2.5.1.17). Catalysed by cob(I)alamin adenosyltransferase: yvqK.

Modules complete in this genome
Heme biosynthesis, plants and bacteria, glutamate => heme (M00121)
